Organism: Solanum lycopersicum
Source: MapMan bin assignment (PLAZA 5.0)

Genes assigned to this bin (1):
- LOC101260649 (actin-related protein 5)

MapMan bin: Chromatin organisation > nucleosome remodeling > INO80 chromatin remodeling complex > component ARP5
Identifier: 12.4.3.2
Parent bin: Chromatin organisation > nucleosome remodeling > INO80 chromatin remodeling complex
